# Ether lipid metabolism - Enterobacter sp. FY-07
KEGG pathway enf00565
Organism: Enterobacter sp. FY-07 (Prokaryotes > Bacteria > Enterobacteria > Enterobacter)
Projected from a reference pathway through KEGG orthologs, so not all of it need apply to this organism.
Class: Metabolism > Lipid metabolism

## Reactions
O-1-Alk-1-enyl-2-acyl-sn-glycero-3-phosphoethanolamine => 1-(1-Alkenyl)-sn-glycero-3-phosphoethanolamine. O-1-Alk-1-enyl-2-acyl-sn-glycero-3-phosphoethanolamine + H2O <=> 1-(1-Alkenyl)-sn-glycero-3-phosphoethanolamine + Carboxylate (R07379, EC 3.1.1.4). Catalysed by phospholipase A1/A2: AKI40_4776.
1-Radyl-2-acyl-sn-glycero-3-phosphocholine => 1-Organyl-2-lyso-sn-glycero-3-phosphocholine. 1-Radyl-2-acyl-sn-glycero-3-phosphocholine + H2O <=> 1-Organyl-2-lyso-sn-glycero-3-phosphocholine + Carboxylate (R07387, EC 3.1.1.4). Catalysed by phospholipase A1/A2: AKI40_4776.

## Compounds on the reference map, across all species
sn-Glycero-3-phosphocholine; Plasmenylcholine; sn-Glycero-3-phosphoethanolamine; 2-Acetyl-1-alkyl-sn-glycero-3-phosphate; 1-Alkyl-sn-glycerol; 1-Alkyl-2-acylglycerol; Acylglycerone phosphate; 1-Alkenyl-2-acylglycerol; O-Alkylglycerone phosphate; 1-Alkyl-2-acetyl-sn-glycerol; 1-Alkyl-sn-glycero-3-phosphate; 1-Organyl-2-lyso-sn-glycero-3-phosphocholine; 1-O-Alkyl-2-acetyl-3-acyl-sn-glycerol; 1-Alkyl-2-acylglycerophosphoethanolamine; 1-(1-Alkenyl)-sn-glycero-3-phosphocholine; 2-Acetyl-1-alkyl-sn-glycero-3-phosphocholine; 1-(1-Alkenyl)-sn-glycero-3-phosphoethanolamine; O-1-Alk-1-enyl-2-acyl-sn-glycero-3-phosphoethanolamine; 1-Radyl-2-acyl-sn-glycero-3-phosphocholine; 2-Acyl-1-alkyl-sn-glycero-3-phosphate; 1-(1-Alkenyl)-sn-glycerol; 1-(1-Alkenyl)-sn-glycero-3-phosphate; 2-Acyl-1-(1-alkenyl)-sn-glycero-3-phosphate; Seminolipid; Galactosyl-1-alkyl-2-acylglycerol

## Related pathways
Glycerophospholipid metabolism
